L-lysine degradation via saccharopine pathway in Zingiber officinale

Class: Amino-acid degradation. Proteins placed by automatic annotation (unreviewed entries).

Sub-pathway: glutaryl-CoA from L-lysine
Step 6 of 6: dihydrolipoyllysine-residue succinyltransferase (EC 2.3.1.61). Genes: ZIOFF_028795 (A0A8J5GWJ5), ZIOFF_029757 (A0A8J5H8I4), ZIOFF_024835 (A0A8J5HD73)
  N(6)-[(R)-dihydrolipoyl]-L-lysyl-[protein] + succinyl-CoA = N(6)-[(R)-S(8)-succinyldihydrolipoyl]-L-lysyl-[protein] + CoA [RHEA:15213]

Not placed at a step:
Other members. Genes: ZIOFF_046684 (A0A8J5KJ97), ZIOFF_049908 (A0A8J5KQ75)
